Protein lipoylation via exogenous pathway in Pestalotiopsis fici W106-1

Class: Protein modification. Proteins placed by automatic annotation (unreviewed entries).

Other members. Genes: PFICI_09317 (W3X0B2)
